Organism: Leptospira ognonensis. Proteins placed by automatic annotation (unreviewed entries).

Sub-pathway: 5-aminolevulinate from L-glutamyl-tRNA(Glu)
Step 2 of 2: glutamate-1-semialdehyde 2,1-aminomutase (EC 5.4.3.8). Genes: hemL (EHQ58_15710, A0A4R9JX51)
  (S)-4-amino-5-oxopentanoate = 5-aminolevulinate [RHEA:14265]

Sub-pathway: coproporphyrinogen-III from 5-aminolevulinate
Step 1 of 4: porphobilinogen synthase (EC 4.2.1.24). Genes: hemB (EHQ58_15705, A0A4R9JUX4)
  2 5-aminolevulinate = porphobilinogen + 2 H2O + H(+) [RHEA:24064]

Sub-pathway: protoporphyrinogen-IX from coproporphyrinogen-III (AdoMet route)
Step 1 of 1: coproporphyrinogen dehydrogenase (EC 1.3.98.3). Genes: hemN (EHQ58_15720, A0A4R9JW96)
  coproporphyrinogen III + 2 S-adenosyl-L-methionine = protoporphyrinogen IX + 2 5'-deoxyadenosine + 2 L-methionine + 2 CO2 [RHEA:15425]

Pathway: protoporphyrin-IX biosynthesis (porphyrin-containing compound metabolism) in Leptospira ognonensis.
